Tetrahydrofolate interconversion in Pararcticibacter amylolyticus

Class: One-carbon metabolism. Proteins placed by automatic annotation (unreviewed entries).

Member: glycine hydroxymethyltransferase (EC 2.1.2.1). Genes: glyA (DDR33_08655, A0A2U2PHV8)
  (6R)-5,10-methylene-5,6,7,8-tetrahydrofolate + glycine + H2O = (6S)-5,6,7,8-tetrahydrofolate + L-serine [RHEA:15481]
Member: methylenetetrahydrofolate reductase (NADH) (EC 1.5.1.54); methylenetetrahydrofolate reductase [NAD(P)H] (EC 1.5.1.20). Genes: metF (DDR33_08495, A0A2U2PHT0)
  (6S)-5-methyl-5,6,7,8-tetrahydrofolate + NAD(+) = (6R)-5,10-methylene-5,6,7,8-tetrahydrofolate + NADH + H(+) [RHEA:19821]
Member: methylenetetrahydrofolate dehydrogenase (NADP(+)) (EC 1.5.1.5); methenyltetrahydrofolate cyclohydrolase (EC 3.5.4.9). Genes: folD (DDR33_03255, A0A2U2PKX3)
  (6R)-5,10-methylene-5,6,7,8-tetrahydrofolate + NADP(+) = (6R)-5,10-methenyltetrahydrofolate + NADPH [RHEA:22812]
  (6R)-5,10-methenyltetrahydrofolate + H2O = (6R)-10-formyltetrahydrofolate + H(+) [RHEA:23700]
